Fatty acid biosynthesis - Edwardsiella anguillarum
KEGG pathway ete00061
Organism: Edwardsiella anguillarum (Prokaryotes > Bacteria > Enterobacteria > Edwardsiella)
Projected from a reference pathway through KEGG orthologs, so not all of it need apply to this organism.
Class: Metabolism > Lipid metabolism

## Fatty acid biosynthesis, elongation (module M00083, complete in this genome)
1. Acetyl-[acyl-carrier protein] + Malonyl-[acyl-carrier protein] => Acetoacetyl-[acp]. Acetyl-[acyl-carrier protein] + Malonyl-[acyl-carrier protein] <=> Acetoacetyl-[acp] + CO2 + Acyl-carrier protein (R04355, EC 2.3.1.179, 2.3.1.41). Catalysed by 3-oxoacyl-[acyl-carrier-protein] synthase I: fabB (ETEE_0452), fabB (ETEE_2700); 3-oxoacyl-[acyl-carrier-protein] synthase II: fabF (ETEE_0087), fabF (ETEE_2697).
2. Acetoacetyl-[acp] <=> (3R)-3-Hydroxybutanoyl-[acyl-carrier protein]. (3R)-3-Hydroxybutanoyl-[acyl-carrier protein] + NADP+ <=> Acetoacetyl-[acp] + NADPH + H+ (R04533, EC 1.1.1.100). Catalysed by 3-oxoacyl-[acyl-carrier protein] reductase: ETEE_0089, ETEE_2698, ETEE_0433.
3. (3R)-3-Hydroxybutanoyl-[acyl-carrier protein] <=> But-2-enoyl-[acyl-carrier protein]. (3R)-3-Hydroxybutanoyl-[acyl-carrier protein] <=> But-2-enoyl-[acyl-carrier protein] + H2O (R04428, EC 4.2.1.59). Catalysed by 3-hydroxyacyl-[acyl-carrier protein] dehydratase / trans-2-decenoyl-[acyl-carrier protein] isomerase: fabA (ETEE_3218); 3-hydroxyacyl-[acyl-carrier-protein] dehydratase: fabZ (ETEE_2509).
4. But-2-enoyl-[acyl-carrier protein] <=> Butyryl-[acp]. Butyryl-[acp] + NAD+ <=> But-2-enoyl-[acyl-carrier protein] + NADH + H+ (R04429, EC 1.3.1.9). Catalysed by enoyl-[acyl-carrier protein] reductase / trans-2-enoyl-CoA reductase (NAD+): ETEE_3920.
5. Butyryl-[acp] + Malonyl-[acyl-carrier protein] => 3-Oxohexanoyl-[acp]. Butyryl-[acp] + Malonyl-[acyl-carrier protein] <=> 3-Oxohexanoyl-[acp] + CO2 + Acyl-carrier protein (R04952, EC 2.3.1.179, 2.3.1.41). Catalysed by 3-oxoacyl-[acyl-carrier-protein] synthase I: fabB; 3-oxoacyl-[acyl-carrier-protein] synthase II: fabF.
6. 3-Oxohexanoyl-[acp] <=> (3R)-3-Hydroxyhexanoyl-[acyl-carrier protein]. (3R)-3-Hydroxyhexanoyl-[acyl-carrier protein] + NADP+ <=> 3-Oxohexanoyl-[acp] + NADPH + H+ (R04953, EC 1.1.1.100). Catalysed by 3-oxoacyl-[acyl-carrier protein] reductase: ETEE_0089, ETEE_2698, ETEE_0433.
7. (3R)-3-Hydroxyhexanoyl-[acyl-carrier protein] <=> trans-Hex-2-enoyl-[acp]. (3R)-3-Hydroxyhexanoyl-[acyl-carrier protein] <=> trans-Hex-2-enoyl-[acp] + H2O (R04954, EC 4.2.1.59). Catalysed by 3-hydroxyacyl-[acyl-carrier protein] dehydratase / trans-2-decenoyl-[acyl-carrier protein] isomerase: fabA; 3-hydroxyacyl-[acyl-carrier-protein] dehydratase: fabZ.
8. trans-Hex-2-enoyl-[acp] <=> Hexanoyl-[acp]. Hexanoyl-[acp] + NAD+ <=> trans-Hex-2-enoyl-[acp] + NADH + H+ (R04955, EC 1.3.1.9). Catalysed by enoyl-[acyl-carrier protein] reductase / trans-2-enoyl-CoA reductase (NAD+): ETEE_3920.
9. Hexanoyl-[acp] + Malonyl-[acyl-carrier protein] => 3-Oxooctanoyl-[acp]. Hexanoyl-[acp] + Malonyl-[acyl-carrier protein] <=> 3-Oxooctanoyl-[acp] + CO2 + Acyl-carrier protein (R04957, EC 2.3.1.179, 2.3.1.41). Catalysed by 3-oxoacyl-[acyl-carrier-protein] synthase I: fabB; 3-oxoacyl-[acyl-carrier-protein] synthase II: fabF.
10. 3-Oxooctanoyl-[acp] <=> (3R)-3-Hydroxyoctanoyl-[acyl-carrier protein]. (3R)-3-Hydroxyoctanoyl-[acyl-carrier protein] + NADP+ <=> 3-Oxooctanoyl-[acp] + NADPH + H+ (R04536, EC 1.1.1.100). Catalysed by 3-oxoacyl-[acyl-carrier protein] reductase: ETEE_0089, ETEE_2698, ETEE_0433.
11. (3R)-3-Hydroxyoctanoyl-[acyl-carrier protein] <=> trans-Oct-2-enoyl-[acp]. (3R)-3-Hydroxyoctanoyl-[acyl-carrier protein] <=> trans-Oct-2-enoyl-[acp] + H2O (R04537, EC 4.2.1.59). Catalysed by 3-hydroxyacyl-[acyl-carrier protein] dehydratase / trans-2-decenoyl-[acyl-carrier protein] isomerase: fabA; 3-hydroxyacyl-[acyl-carrier-protein] dehydratase: fabZ.
12. trans-Oct-2-enoyl-[acp] <=> Octanoyl-[acp]. Octanoyl-[acp] + NAD+ <=> trans-Oct-2-enoyl-[acp] + NADH + H+ (R04958, EC 1.3.1.9). Catalysed by enoyl-[acyl-carrier protein] reductase / trans-2-enoyl-CoA reductase (NAD+): ETEE_3920.
13. Octanoyl-[acp] + Malonyl-[acyl-carrier protein] => 3-Oxodecanoyl-[acp]. Octanoyl-[acp] + Malonyl-[acyl-carrier protein] <=> 3-Oxodecanoyl-[acp] + CO2 + Acyl-carrier protein (R04960, EC 2.3.1.179, 2.3.1.41). Catalysed by 3-oxoacyl-[acyl-carrier-protein] synthase I: fabB; 3-oxoacyl-[acyl-carrier-protein] synthase II: fabF.
14. 3-Oxodecanoyl-[acp] <=> (3R)-3-Hydroxydecanoyl-[acyl-carrier protein]. (3R)-3-Hydroxydecanoyl-[acyl-carrier protein] + NADP+ <=> 3-Oxodecanoyl-[acp] + NADPH (R04534, EC 1.1.1.100). Catalysed by 3-oxoacyl-[acyl-carrier protein] reductase: ETEE_0089, ETEE_2698, ETEE_0433.
15. (3R)-3-Hydroxydecanoyl-[acyl-carrier protein] <=> trans-Dec-2-enoyl-[acp]. (3R)-3-Hydroxydecanoyl-[acyl-carrier protein] <=> trans-Dec-2-enoyl-[acp] + H2O (R04535, EC 4.2.1.59). Catalysed by 3-hydroxyacyl-[acyl-carrier protein] dehydratase / trans-2-decenoyl-[acyl-carrier protein] isomerase: fabA; 3-hydroxyacyl-[acyl-carrier-protein] dehydratase: fabZ.
16. trans-Dec-2-enoyl-[acp] <=> Decanoyl-[acp]. Decanoyl-[acp] + NAD+ <=> trans-Dec-2-enoyl-[acp] + NADH + H+ (R04961, EC 1.3.1.9). Catalysed by enoyl-[acyl-carrier protein] reductase / trans-2-enoyl-CoA reductase (NAD+): ETEE_3920.
17. Decanoyl-[acp] + Malonyl-[acyl-carrier protein] => 3-Oxododecanoyl-[acp]. Decanoyl-[acp] + Malonyl-[acyl-carrier protein] <=> 3-Oxododecanoyl-[acp] + CO2 + Acyl-carrier protein (R04963, EC 2.3.1.179, 2.3.1.41). Catalysed by 3-oxoacyl-[acyl-carrier-protein] synthase I: fabB; 3-oxoacyl-[acyl-carrier-protein] synthase II: fabF.
18. 3-Oxododecanoyl-[acp] <=> (3R)-3-Hydroxydodecanoyl-[acyl-carrier protein]. (3R)-3-Hydroxydodecanoyl-[acyl-carrier protein] + NADP+ <=> 3-Oxododecanoyl-[acp] + NADPH + H+ (R04964, EC 1.1.1.100). Catalysed by 3-oxoacyl-[acyl-carrier protein] reductase: ETEE_0089, ETEE_2698, ETEE_0433.
19. (3R)-3-Hydroxydodecanoyl-[acyl-carrier protein] <=> trans-Dodec-2-enoyl-[acp]. (3R)-3-Hydroxydodecanoyl-[acyl-carrier protein] <=> trans-Dodec-2-enoyl-[acp] + H2O (R04965, EC 4.2.1.59). Catalysed by 3-hydroxyacyl-[acyl-carrier protein] dehydratase / trans-2-decenoyl-[acyl-carrier protein] isomerase: fabA; 3-hydroxyacyl-[acyl-carrier-protein] dehydratase: fabZ.
20. trans-Dodec-2-enoyl-[acp] <=> Dodecanoyl-[acyl-carrier protein]. Dodecanoyl-[acyl-carrier protein] + NAD+ <=> trans-Dodec-2-enoyl-[acp] + NADH + H+ (R04724, EC 1.3.1.9). Catalysed by enoyl-[acyl-carrier protein] reductase / trans-2-enoyl-CoA reductase (NAD+): ETEE_3920.
21. Dodecanoyl-[acyl-carrier protein] + Malonyl-[acyl-carrier protein] => 3-Oxotetradecanoyl-[acp]. Dodecanoyl-[acyl-carrier protein] + Malonyl-[acyl-carrier protein] <=> 3-Oxotetradecanoyl-[acp] + CO2 + Acyl-carrier protein (R04726, EC 2.3.1.179, 2.3.1.41). Catalysed by 3-oxoacyl-[acyl-carrier-protein] synthase I: fabB; 3-oxoacyl-[acyl-carrier-protein] synthase II: fabF.
22. 3-Oxotetradecanoyl-[acp] <=> (3R)-3-Hydroxytetradecanoyl-[acyl-carrier protein]. (3R)-3-Hydroxytetradecanoyl-[acyl-carrier protein] + NADP+ <=> 3-Oxotetradecanoyl-[acp] + NADPH + H+ (R04566, EC 1.1.1.100). Catalysed by 3-oxoacyl-[acyl-carrier protein] reductase: ETEE_0089, ETEE_2698, ETEE_0433.
23. (3R)-3-Hydroxytetradecanoyl-[acyl-carrier protein] <=> trans-Tetradec-2-enoyl-[acp]. (3R)-3-Hydroxytetradecanoyl-[acyl-carrier protein] <=> trans-Tetradec-2-enoyl-[acp] + H2O (R04568, EC 4.2.1.59). Catalysed by 3-hydroxyacyl-[acyl-carrier protein] dehydratase / trans-2-decenoyl-[acyl-carrier protein] isomerase: fabA; 3-hydroxyacyl-[acyl-carrier-protein] dehydratase: fabZ.
24. trans-Tetradec-2-enoyl-[acp] <=> Tetradecanoyl-[acp]. Tetradecanoyl-[acp] + NAD+ <=> trans-Tetradec-2-enoyl-[acp] + NADH + H+ (R04966, EC 1.3.1.9). Catalysed by enoyl-[acyl-carrier protein] reductase / trans-2-enoyl-CoA reductase (NAD+): ETEE_3920.
25. Tetradecanoyl-[acp] + Malonyl-[acyl-carrier protein] => 3-Oxohexadecanoyl-[acp]. Tetradecanoyl-[acp] + Malonyl-[acyl-carrier protein] <=> 3-Oxohexadecanoyl-[acp] + CO2 + Acyl-carrier protein (R04968, EC 2.3.1.179, 2.3.1.41). Catalysed by 3-oxoacyl-[acyl-carrier-protein] synthase I: fabB; 3-oxoacyl-[acyl-carrier-protein] synthase II: fabF.
26. 3-Oxohexadecanoyl-[acp] <=> (3R)-3-Hydroxypalmitoyl-[acyl-carrier protein]. (3R)-3-Hydroxypalmitoyl-[acyl-carrier protein] + NADP+ <=> 3-Oxohexadecanoyl-[acp] + NADPH + H+ (R04543, EC 1.1.1.100). Catalysed by 3-oxoacyl-[acyl-carrier protein] reductase: ETEE_0089, ETEE_2698, ETEE_0433.
27. (3R)-3-Hydroxypalmitoyl-[acyl-carrier protein] <=> trans-Hexadec-2-enoyl-[acp]. (3R)-3-Hydroxypalmitoyl-[acyl-carrier protein] <=> trans-Hexadec-2-enoyl-[acp] + H2O (R04544, EC 4.2.1.59). Catalysed by 3-hydroxyacyl-[acyl-carrier protein] dehydratase / trans-2-decenoyl-[acyl-carrier protein] isomerase: fabA; 3-hydroxyacyl-[acyl-carrier-protein] dehydratase: fabZ.
28. trans-Hexadec-2-enoyl-[acp] <=> Hexadecanoyl-[acp]. Hexadecanoyl-[acp] + NAD+ <=> trans-Hexadec-2-enoyl-[acp] + NADH + H+ (R04969, EC 1.3.1.9). Catalysed by enoyl-[acyl-carrier protein] reductase / trans-2-enoyl-CoA reductase (NAD+): ETEE_3920.

## Fatty acid biosynthesis, initiation (module M00082, complete in this genome)
1. Acetyl-CoA <=> Malonyl-CoA. ATP + Acetyl-CoA + HCO3- <=> ADP + Orthophosphate + Malonyl-CoA (R00742, EC 6.4.1.2). Catalysed by acetyl-CoA carboxylase, biotin carboxylase subunit: accC (ETEE_1338); acetyl-CoA carboxylase carboxyl transferase subunit alpha: accA (ETEE_2514); acetyl-CoA carboxylase carboxyl transferase subunit beta: accD (ETEE_0440); acetyl-CoA carboxylase biotin carboxyl carrier protein: accB (ETEE_1337).
2. Malonyl-CoA => Malonyl-[acyl-carrier protein]. Malonyl-CoA + Acyl-carrier protein <=> CoA + Malonyl-[acyl-carrier protein] (R01626, EC 2.3.1.39). Catalysed by [acyl-carrier-protein] S-malonyltransferase: fabD (ETEE_0090).
3. From the substrate of step 1: Acetyl-CoA => Acetyl-[acyl-carrier protein]. Reaction R01624. No gene is listed for this step.
4. Acetyl-[acyl-carrier protein] + Malonyl-[acyl-carrier protein] => Acetoacetyl-[acp]. Reaction R04355 (fabB, fabF), as in step 1 of module M00083.
- Alternative to steps 3-4: Acetyl-CoA + Malonyl-[acyl-carrier protein] => Acetoacetyl-[acp]. Acetyl-CoA + Malonyl-[acyl-carrier protein] <=> Acetoacetyl-[acp] + CoA + CO2 (R10707, EC 2.3.1.180). Catalysed by 3-oxoacyl-[acyl-carrier-protein] synthase III: fabH (ETEE_0091).

## Further reactions
- Hexadecanoic acid => Palmitoyl-CoA. ATP + Hexadecanoic acid + CoA <=> AMP + Palmitoyl-CoA + Diphosphate (R01280, EC 6.2.1.3). Catalysed by long-chain-fatty-acid---CoA ligase: fadD (ETEE_3459), fadD (ETEE_2389).
- Acyl-[acyl-carrier protein] + Malonyl-[acyl-carrier protein] => 3-Oxoacyl-[acyl-carrier protein]. Acyl-[acyl-carrier protein] + Malonyl-[acyl-carrier protein] <=> 3-Oxoacyl-[acyl-carrier protein] + CO2 + Acyl-carrier protein (R02768, EC 2.3.1.179, 2.3.1.41). Catalysed by 3-oxoacyl-[acyl-carrier-protein] synthase I: fabB; 3-oxoacyl-[acyl-carrier-protein] synthase II: fabF.
- 3-Oxoacyl-[acyl-carrier protein] <=> (3R)-3-Hydroxyacyl-[acyl-carrier protein]. (3R)-3-Hydroxyacyl-[acyl-carrier protein] + NADP+ <=> 3-Oxoacyl-[acyl-carrier protein] + NADPH + H+ (R02767, EC 1.1.1.100). Catalysed by 3-oxoacyl-[acyl-carrier protein] reductase: ETEE_0089, ETEE_2698, ETEE_0433.
- (3R)-3-Hydroxyacyl-[acyl-carrier protein] <=> trans-2,3-Dehydroacyl-[acyl-carrier protein]. (3R)-3-Hydroxyacyl-[acyl-carrier protein] <=> trans-2,3-Dehydroacyl-[acyl-carrier protein] + H2O (R10208, EC 4.2.1.59). Catalysed by 3-hydroxyacyl-[acyl-carrier protein] dehydratase / trans-2-decenoyl-[acyl-carrier protein] isomerase: fabA; 3-hydroxyacyl-[acyl-carrier-protein] dehydratase: fabZ.
- trans-2,3-Dehydroacyl-[acyl-carrier protein] <=> Acyl-[acyl-carrier protein]. Acyl-[acyl-carrier protein] + NAD+ <=> trans-2,3-Dehydroacyl-[acyl-carrier protein] + NADH + H+ (R01403, EC 1.3.1.9). Catalysed by enoyl-[acyl-carrier protein] reductase / trans-2-enoyl-CoA reductase (NAD+): ETEE_3920.
- Hexadecanoyl-[acp] + Malonyl-[acyl-carrier protein] => 3-Oxostearoyl-[acp]. Hexadecanoyl-[acp] + Malonyl-[acyl-carrier protein] <=> 3-Oxostearoyl-[acp] + Acyl-carrier protein + CO2 (R07762, EC 2.3.1.179, 2.3.1.41). Catalysed by 3-oxoacyl-[acyl-carrier-protein] synthase I: fabB; 3-oxoacyl-[acyl-carrier-protein] synthase II: fabF.
- 3-Oxostearoyl-[acp] <=> (3R)-3-Hydroxyoctadecanoyl-[acyl-carrier protein]. 3-Oxostearoyl-[acp] + NADPH + H+ <=> (3R)-3-Hydroxyoctadecanoyl-[acyl-carrier protein] + NADP+ (R07763, EC 1.1.1.100). Catalysed by 3-oxoacyl-[acyl-carrier protein] reductase: ETEE_0089, ETEE_2698, ETEE_0433.
- (3R)-3-Hydroxyoctadecanoyl-[acyl-carrier protein] <=> (2E)-Octadecenoyl-[acp]. (3R)-3-Hydroxyoctadecanoyl-[acyl-carrier protein] <=> (2E)-Octadecenoyl-[acp] + H2O (R07764, EC 2.3.1.-, 4.2.1.-). Catalysed by 3-hydroxyacyl-[acyl-carrier-protein] dehydratase: fabZ.
- trans-Dec-2-enoyl-[acp] <=> cis-Dec-3-enoyl-[acp] (R07639, EC 5.3.3.14). Catalysed by 3-hydroxyacyl-[acyl-carrier protein] dehydratase / trans-2-decenoyl-[acyl-carrier protein] isomerase: fabA.
- Long-chain fatty acid => Long-chain acyl-CoA. ATP + Long-chain fatty acid + CoA <=> AMP + Diphosphate + Long-chain acyl-CoA (R00390, EC 6.2.1.3). Catalysed by long-chain-fatty-acid---CoA ligase: fadD.

## Other genes on the map
- ETEE_0088: Acyl carrier protein [K02078]
- ETEE_2709: Acyl carrier protein [K02078]
- ETEE_2710: Acyl carrier protein (ACP1) [K02078]

## Modules complete in this genome
- beta-Oxidation, acyl-CoA synthesis (M00086)
- Fatty acid biosynthesis, initiation (M00082)
- Fatty acid biosynthesis, elongation (M00083)
